MapMan bin: Protein homeostasis > protein quality control > cytosolic  Hsp70 chaperone system > co-chaperone (Hsp40)
Species: Marchantia polymorpha
Database: MapMan bin assignment (MapMan store resource 538)
Identifier: 19.1.5.2
Parent bin: Protein homeostasis > protein quality control > cytosolic  Hsp70 chaperone system

Genes assigned to this bin (3):
- mapoly0037s0140
- mapoly0078s0038
- mapoly0130s0038
